Pseudomonas lundensis M101
==========================

Carbohydrate-active enzymes of this genome, by CAZy family (locus or protein name [GenBank protein]).
Taxonomy ID: 86185
Lineage: cellular organisms; Bacteria; Pseudomonadati; Pseudomonadota; Gammaproteobacteria; Pseudomonadales; Pseudomonadaceae; Pseudomonas; Pseudomonas chlororaphis group
Glycoside Hydrolases (GH) in 30 proteins; GlycosylTransferases (GT) in 39 proteins; Polysaccharide Lyases (PL) in 1 proteins; Carbohydrate Esterases (CE) in 3 proteins; Auxiliary Activitys (AA) in 1 proteins; Carbohydrate-Binding Modules (CBM) in 8 proteins

GH3
  KIN24_20060 (NagZ) [QVQ79678.1]
  KIN24_06070 (BglX) [QVQ78627.1]
GH13
  KIN24_17840 (TreC) [QVQ76806.1]
  KIN24_00280 [QVQ77597.1]
  KIN24_00230 (fragment) [QVQ77588.1]
  KIN24_00235 (TreS) [QVQ77589.1]
GH15
  KIN24_03535 [QVQ78170.1]
GH17
  KIN24_20680 [QVQ77315.1]
GH17+GT2
  KIN24_07170 [QVQ78819.1]
GH19
  KIN24_01325 [QVQ77783.1]
  KIN24_00140 [QVQ77573.1]
GH23
  KIN24_07505 (MltF) [QVQ78884.1]
  KIN24_19995 [QVQ77191.1]
  KIN24_20365 [QVQ77260.1]
GH23+CBM50+CBM50
  KIN24_05605 [QVQ78542.1]
GH25
  KIN24_00810 [QVQ77691.1]
GH39
  KIN24_19935 [QVQ77179.1]
GH50
  KIN24_18295 [QVQ76889.1]
GH73
  KIN24_04740 (FlgJ) [QVQ78384.1]
GH77
  KIN24_00285 (MalQ) [QVQ77598.1]
GH102
  KIN24_14565 [QVQ76213.1]
GH103
  KIN24_16225 [QVQ76512.1]
  KIN24_16190 (MltB) [QVQ76507.1]
GH166+CE21
  KIN24_03380 [QVQ78144.1]
GH186
  KIN24_11120 [QVQ79603.1]
GHnc
  KIN24_19465 [QVQ77091.1]
  KIN24_19535 (MltG) [QVQ77104.1]
  KIN24_16195 [QVQ76508.1]
GT2
  KIN24_02960 (ArnC) [QVQ78070.1]
  KIN24_10755 [QVQ79463.1]
  KIN24_10500 [QVQ79417.1]
  KIN24_02385 (BcsA) [QVQ77969.1]
  KIN24_07775 (Alg8) [QVQ79572.1]
  KIN24_11115 (MdoH) [QVQ75576.1]
  KIN24_00250 [QVQ77592.1]
  KIN24_19905 [QVQ77173.1]
  KIN24_21170 [QVQ77403.1]
  KIN24_21210 [QVQ77409.1]
  KIN24_21165 [QVQ77402.1]
GT4
  KIN24_08075 [QVQ78986.1]
  KIN24_10505 [QVQ79418.1]
  KIN24_10525 [QVQ79422.1]
  KIN24_10575 [QVQ79432.1]
  KIN24_03355 (PelF) [QVQ78140.1]
  KIN24_19930 [QVQ77178.1]
  KIN24_21180 (fragment) [QVQ77405.1]
  KIN24_21185 (fragment) [QVQ77406.1]
  KIN24_19925 [QVQ77177.1]
  KIN24_19940 [QVQ77180.1]
GT5
  KIN24_00295 (GlgA) [QVQ77600.1]
GT9
  KIN24_10580 (WaaC) [QVQ79433.1]
  KIN24_10585 (WaaF) [QVQ79434.1]
GT19
  KIN24_07055 (LpxB) [QVQ79568.1]
GT28
  KIN24_17360 (MurG) [QVQ76717.1]
GT30
  KIN24_10450 (WaaA) [QVQ79408.1]
GT35
  KIN24_11285 [QVQ75608.1]
GT51
  KIN24_08765 (MrcB) [QVQ79107.1]
  KIN24_10975 [QVQ79505.1]
  KIN24_14100 (MtgA) [QVQ79627.1]
  KIN24_09690 (PbpC) [QVQ79268.1]
GT83
  KIN24_02975 (ArnT) [QVQ78073.1]
GT104
  KIN24_19740 (EarP) [QVQ77142.1]
GT119
  KIN24_17355 (FtsW) [QVQ79657.1]
  KIN24_16185 (RodA) [QVQ79641.1]
GT121
  KIN24_10485 [QVQ79415.1]
GTnc
  KIN24_02485 [QVQ77987.1]
PL5
  KIN24_07805 [QVQ78937.1]
CE4
  KIN24_04330 (PuuE) [QVQ78307.1]
CE11
  KIN24_17390 [QVQ76723.1]
AA10+CBM73
  KIN24_10915 (GbpA) [QVQ79493.1]
CBM48+GH13
  KIN24_00240 (GlgB) [QVQ77590.1]
  KIN24_00290 (TreZ) [QVQ77599.1]
CBM50
  KIN24_10290 [QVQ79594.1]
  KIN24_06970 [QVQ78782.1]
  KIN24_01695 [QVQ77846.1]
  KIN24_11620 (LysM) [QVQ75667.1]